# Styrene degradation - Roseovarius sp. AK1035
KEGG pathway rok00643
Organism: Roseovarius sp. AK1035 (Prokaryotes > Bacteria > Alphaproteobacteria > Roseovarius)
Derived from the reference map by orthology, which does not show that the pathway is active here.
Class: Metabolism > Xenobiotics biodegradation and metabolism

## Reactions
Acrylonitrile => Acrylamide. Acrylamide <=> Acrylonitrile + H2O (R05379, EC 4.2.1.84). Catalysed by nitrile hydratase subunit alpha: RAK1035_0576; nitrile hydratase subunit beta: RAK1035_0574, RAK1035_0575.
Acrylamide => Acrylic acid. Acrylic acid + Ammonia <=> Acrylamide + H2O (R05551, EC 3.5.1.4). Catalysed by amidase: RAK1035_0099, RAK1035_1050, RAK1035_1646.
3-Vinylcatechol => 2-Hydroxy-6-oxoocta-2,4,7-trienoate. 3-Vinylcatechol + Oxygen <=> 2-Hydroxy-6-oxoocta-2,4,7-trienoate (R05404, EC 1.13.11.2). Catalysed by catechol 2,3-dioxygenase: RAK1035_1033.
Phenylacetonitrile => 2-Phenylacetamide. Phenylacetonitrile + H2O <=> 2-Phenylacetamide (R07854, EC 4.2.1.84). Catalysed by nitrile hydratase subunit alpha: RAK1035_0576; nitrile hydratase subunit beta: RAK1035_0574, RAK1035_0575.
2-Phenylacetamide => Phenylacetic acid. 2-Phenylacetamide + H2O <=> Phenylacetic acid + Ammonia (R02540, EC 3.5.1.4). Catalysed by amidase: RAK1035_0099, RAK1035_1050, RAK1035_1646.
